Shigella boydii CIP 56-18
=========================

Carbohydrate-active enzymes of this genome, by CAZy family (locus or protein name [GenBank protein]).
Taxonomy ID: 621
Lineage: cellular organisms; Bacteria; Pseudomonadati; Pseudomonadota; Gammaproteobacteria; Enterobacterales; Enterobacteriaceae; Shigella
Glycoside Hydrolases (GH) in 38 proteins; GlycosylTransferases (GT) in 39 proteins; Carbohydrate Esterases (CE) in 4 proteins; Carbohydrate-Binding Modules (CBM) in 8 proteins

GH1
  PWR52_04425 (BglA) [WNT65115.1]
  PWR52_05130 (AscB) [WNT65233.1]
GH2
  PWR52_03275 (EbgA) [WNT64932.1]
GH3
  PWR52_09460 (NagZ) [WNT65931.1]
  PWR52_15255 (BglX) [WNT63080.1]
GH4
  PWR52_12695 (CelF) [WNT62696.1]
  PWR52_21140 (MelA) [WNT66445.1]
  PWR52_00110 [WNT64403.1]
GH8
  PWR52_00970 (BcsZ) [WNT64536.1]
GH13
  PWR52_20440 (TreC) [WNT63909.1]
  PWR52_00730 (MalS) [WNT64502.1]
GH23
  PWR52_06335 (MltF) [WNT65408.1]
  PWR52_19785 (SltY) [WNT63805.1]
  PWR52_09810 (EmtA) [WNT65993.1]
  PWR52_24170 (IpgF) [WNT66483.1]
  PWR52_04055 (MltC) [WNT66301.1]
GH23+CBM50+CBM50
  PWR52_18505 (MltD) [WNT63589.1]
GH24
  PWR52_15145 (RrrD) [WNT63064.1]
  PWR52_13335 (RrrD) [WNT62793.1]
  PWR52_05500 (RrrD) [WNT65290.1]
GH25
  PWR52_08030 [WNT65699.1]
GH31
  PWR52_00255 (YicI) [WNT64425.1]
GH37
  PWR52_01035 [WNT64547.1]
  PWR52_09830 (TreA) [WNT65997.1]
GH38
  PWR52_16245 (MngB) [WNT63230.1]
GH65
  PWR52_10495 (YcjT) [WNT66111.1]
GH73
  PWR52_09330 (FlgJ) [WNT65905.1]
GH77
  PWR52_01580 (MalQ) [WNT64640.1]
GH102
  PWR52_05810 (MltA) [WNT65336.1]
GH103
  PWR52_05215 (MltB) [WNT65247.1]
GH127
  PWR52_00655 [WNT64493.1]
GH186
  PWR52_11045 (OpgD) [WNT66190.1]
  PWR52_09125 (MdoG) [WNT66343.1]
GHnc
  PWR52_00735 [WNT64503.1]
  PWR52_09410 (YceG) [WNT65921.1]
GT2
  PWR52_14315 [WNT62922.1]
  PWR52_00445 (WaaH) [WNT64459.1]
  PWR52_14425 (WcaE) [WNT62944.1]
  PWR52_07825 (ArnC) [WNT65666.1]
  PWR52_09130 (MdoH) [WNT65875.1]
  PWR52_14445 (WcaA) [WNT62948.1]
GT4
  PWR52_14370 (WcaL) [WNT62933.1]
  PWR52_24590 (CapU) [WNT66533.1]
  PWR52_03840 (CapU) [WNT65029.1]
  PWR52_00380 [WNT64447.1]
  PWR52_14400 (WcaI) [WNT62939.1]
  PWR52_00405 [WNT64451.1]
GT5
  PWR52_01515 (GlgA) [WNT64627.1]
GT8
  PWR52_00390 (WaaO) [WNT64449.1]
  PWR52_00400 [WNT64450.1]
GT9
  PWR52_00415 (RfaC) [WNT64453.1]
  PWR52_00375 (RfaQ) [WNT64446.1]
  PWR52_00420 (RfaF) [WNT64454.1]
GT19
  PWR52_18655 (LpxB) [WNT63611.1]
GT20
  PWR52_13845 (OtsA) [WNT62857.1]
GT26
  PWR52_22975 (WecG) [WNT64307.1]
GT28
  PWR52_19270 (MurG) [WNT63712.1]
GT30
  PWR52_00370 (WaaA) [WNT64445.1]
GT35
  PWR52_01520 (GlgP) [WNT64628.1]
  PWR52_01575 (MalP) [WNT64639.1]
GT51
  PWR52_18900 (MrcB) [WNT63649.1]
  PWR52_01690 (MrcA) [WNT64659.1]
  PWR52_02580 (MtgA) [WNT64812.1]
  PWR52_06550 (PbpC) [WNT65447.1]
GT56
  PWR52_22985 (RffT) [WNT64309.1]
GT83
  PWR52_07810 (ArnT) [WNT65664.1]
GT119
  PWR52_16745 (MrdB) [WNT63302.1]
  PWR52_19275 (FtsW) [WNT63713.1]
GT120
  PWR52_22980 (WzyE) [WNT64308.1]
GT121
  PWR52_00410 (RfaL) [WNT64452.1]
GT122
  PWR52_14330 (WzY) [WNT62925.1]
GTnc
  PWR52_14325 [WNT62924.1]
  PWR52_17095 (NrfB) [WNT63361.1]
  PWR52_14435 (WcaC) [WNT62946.1]
CE8
  PWR52_16035 [WNT63199.1]
CE9
  PWR52_02960 (NagA) [WNT64880.1]
  PWR52_16530 (NagA) [WNT63274.1]
CE11
  PWR52_19240 (LpxC) [WNT63706.1]
CBM34+GH13
  PWR52_17825 (MalZ) [WNT63486.1]
CBM48+GH13
  PWR52_01500 (GlgB) [WNT64624.1]
  PWR52_01505 (GlgX) [WNT64625.1]
CBM50
  PWR52_04630 (ActS) [WNT65148.1]
  PWR52_04945 (NlpD) [WNT65202.1]
  PWR52_05395 (KbP) [WNT65277.1]
  PWR52_13525 (MepM) [WNT62821.1]